A KEGG organism pathway
Organism: Volvox carteri f. nagariensis (Eukaryotes > Plants > Green algae > Chlorophyceae)
The steps and any description are KEGG's general ones. This genome's genes are matched to them by orthology.

## Reaction sequence 1 (genes listed for only part of it)
Step 1: L-Tyrosine <=> 3-(4-Hydroxyphenyl)pyruvate. L-Tyrosine + 2-Oxoglutarate <=> 3-(4-Hydroxyphenyl)pyruvate + L-Glutamate (R00734, EC 2.6.1.1, 2.6.1.9). Catalysed by aspartate aminotransferase, chloroplastic: ast3 (VOLCADRAFT_81153); histidinol-phosphate aminotransferase: VOLCADRAFT_109854; aspartate aminotransferase, cytoplasmic: ast1 (VOLCADRAFT_82929); bifunctional aspartate aminotransferase and glutamate/aspartate-prephenate aminotransferase: VOLCADRAFT_103084.
Step 2: 3-(4-Hydroxyphenyl)pyruvate => Homogentisate. 3-(4-Hydroxyphenyl)pyruvate + Oxygen <=> Homogentisate + CO2 (R02521, EC 1.13.11.27). Catalysed by 4-hydroxyphenylpyruvate dioxygenase: VOLCADRAFT_62773.
Step 3: Homogentisate => 4-Maleylacetoacetate. Homogentisate + Oxygen <=> 4-Maleylacetoacetate (R02519, EC 1.13.11.5). Catalysed by homogentisate 1,2-dioxygenase: VOLCADRAFT_102970.
Step 4: 4-Maleylacetoacetate => 4-Fumarylacetoacetate. Reaction R03181. No gene is listed for this step.
Step 5: 4-Fumarylacetoacetate => Acetoacetate + Fumarate. Acetoacetate + Fumarate <=> 4-Fumarylacetoacetate + H2O (R01364, EC 3.7.1.2). Catalysed by fumarylacetoacetase: VOLCADRAFT_63270.

## Further reactions
- 3,4-Dihydroxy-L-phenylalanine => Dopamine. 3,4-Dihydroxy-L-phenylalanine <=> Dopamine + CO2 (R02080, EC 4.1.1.28). Catalysed by aromatic-L-amino-acid/L-tryptophan decarboxylase: VOLCADRAFT_108307.
- L-Tyrosine => Tyramine. L-Tyrosine <=> Tyramine + CO2 (R00736, EC 4.1.1.28). Catalysed by aromatic-L-amino-acid/L-tryptophan decarboxylase: VOLCADRAFT_108307.
- Tyramine => 4-Hydroxyphenylacetaldehyde. Tyramine + H2O + Oxygen <=> 4-Hydroxyphenylacetaldehyde + Ammonia + Hydrogen peroxide (R02382, EC 1.4.3.21, 1.4.3.4). Catalysed by monoamine oxidase: VOLCADRAFT_60905; primary-amine oxidase: amx2 (VOLCADRAFT_118485), amx1 (VOLCADRAFT_84774).
- 3-(4-Hydroxyphenyl)pyruvate <=> 2-Hydroxy-3-(4-hydroxyphenyl)propenoate (R03342, EC 5.3.2.1). Catalysed by phenylpyruvate tautomerase: VOLCADRAFT_83092.
- Dopamine => 3,4-Dihydroxyphenylacetaldehyde. Dopamine + H2O + Oxygen <=> 3,4-Dihydroxyphenylacetaldehyde + Ammonia + Hydrogen peroxide (R04300, EC 1.4.3.21, 1.4.3.4). Catalysed by monoamine oxidase: VOLCADRAFT_60905; primary-amine oxidase: amx2, amx1.
- 3-Methoxytyramine => 3-Methoxy-4-hydroxyphenylacetaldehyde. 3-Methoxytyramine + H2O + Oxygen <=> 3-Methoxy-4-hydroxyphenylacetaldehyde + Hydrogen peroxide + Ammonia (R04890, EC 1.4.3.4). Catalysed by monoamine oxidase: VOLCADRAFT_60905.
- L-Noradrenaline => 3,4-Dihydroxymandelaldehyde. L-Noradrenaline + H2O + Oxygen <=> 3,4-Dihydroxymandelaldehyde + Ammonia + Hydrogen peroxide (R02532, EC 1.4.3.4). Catalysed by monoamine oxidase: VOLCADRAFT_60905.
- L-Normetanephrine => 3-Methoxy-4-hydroxyphenylglycolaldehyde. L-Normetanephrine + H2O + Oxygen <=> 3-Methoxy-4-hydroxyphenylglycolaldehyde + Ammonia + Hydrogen peroxide (R04893, EC 1.4.3.4). Catalysed by monoamine oxidase: VOLCADRAFT_60905.
- L-Adrenaline => 3,4-Dihydroxymandelaldehyde. L-Adrenaline + H2O + Oxygen <=> 3,4-Dihydroxymandelaldehyde + Methylamine + Hydrogen peroxide (R02919, EC 1.4.3.4). Catalysed by monoamine oxidase: VOLCADRAFT_60905.
- L-Metanephrine => 3-Methoxy-4-hydroxyphenylglycolaldehyde. L-Metanephrine + H2O + Oxygen <=> 3-Methoxy-4-hydroxyphenylglycolaldehyde + Hydrogen peroxide + Methylamine (R04894, EC 1.4.3.4). Catalysed by monoamine oxidase: VOLCADRAFT_60905.
- 3,4-Dihydroxyphenylethyleneglycol <=> 3,4-Dihydroxymandelaldehyde. 3,4-Dihydroxyphenylethyleneglycol + NAD+ <=> 3,4-Dihydroxymandelaldehyde + NADH + H+ (R04880, EC 1.1.1.1). Catalysed by S-(hydroxymethyl)glutathione dehydrogenase / alcohol dehydrogenase: VOLCADRAFT_82410.

The pathway described above: Tyrosine metabolism - Volvox carteri f. nagariensis
KEGG pathway vcn00350
Class: Metabolism > Amino acid metabolism
